Tyrosine metabolism in Bacillus megaterium DSM319
Subsystem of AGORA2 Bacillus megaterium DSM319, a genome-scale metabolic model of Bacillus megaterium DSM319, version 2.01. It holds 8 reactions and 17 genes.

1. 3, 4-Dihydroxyphenylethyleneglycol:NAD+ Oxidoreductase, EC 1.1.1.1
   3,4-Dihydroxymandelaldehyde + H+ + NADH <-> 3,4-Dihydroxyphenylethyleneglycol + NAD+  (cytosol)
   Genes: g.2568.peg.2682 or g.2568.peg.2985 or g.2568.peg.3245 or g.2568.peg.214 or g.2568.peg.1667 or g.2568.peg.1514 or g.2568.peg.2910

2. 3-Hydroxyphenylacetate,NADH:oxygen oxidoreductase (3-hydroxylating), EC 1.14.13.3
   3-Hydroxyphenylacetate + H+ + NADH + O2 -> (3,4-dihydroxyphenyl)acetate + H2O + NAD+  (cytosol)
   Genes: g.2568.peg.1832 or g.2568.peg.2194

3. 4 carboxy 2 hydroxymuconate 6 semialdehyde dehydrogenase, EC 1.1.1.312
   5-Carboxymethyl-2-hydroxymuconate semialdehyde + H2O + NAD+ -> 5-Carboxymethyl-2-hydroxymuconate + 2 H+ + NADH  (cytosol)
   Genes: g.2568.peg.2911

4. 4-hydroxyphenylacetate,nadh[c]:oxygen oxidoreductase (3-hydroxylating), EC 1.14.13.3
   4-hydroxyphenylacetate + H+ + NADH + O2 -> (3,4-dihydroxyphenyl)acetate + H2O + NAD+  (cytosol)
   Genes: g.2568.peg.1832 or g.2568.peg.2194

5. prephenate dehydrogenase, EC 1.3.1.12
   NAD+ + Prephenate -> 3-(4-hydroxyphenyl)pyruvate + CO2 + NADH  (cytosol)
   Genes: 592022.4.3008_15.peg or 592022.4.4300_15.peg

6. Tyrosine Transaminase, EC 2.6.1.1, 2.6.1.5, 2.6.1.57, 2.6.1.9
   2-Oxoglutarate + L-tyrosine <-> 3-(4-hydroxyphenyl)pyruvate + L-glutamate  (cytosol)
   Genes: 592022.4.1305_21.peg or 592022.4.4301_17_20.peg or 592022.4.4301_17_20.peg

7. PrephenateNADP+ oxidoreductase(decarboxylating), EC 1.3.1.13
   NADP+ + Prephenate -> 3-(4-hydroxyphenyl)pyruvate + CO2 + NADPH  (cytosol)
   Genes: g.2568.peg.2370 or g.2568.peg.3441

8. Catechol O-Methyltransferase, EC 2.1.1.6
   S-Adenosyl-L-methionine + Tyramine -> N-methyltyraminium + S-Adenosyl-L-homocysteine + H+  (cytosol)
   Genes: g.2568.peg.1882